Organism: Populus trichocarpa
Source: MapMan bin assignment (PLAZA 5.0)

Genes assigned to this bin (1):
- LOC7465423 (ribosomal RNA small subunit methyltransferase, mitochondrial)

MapMan bin: Protein biosynthesis > ribosome biogenesis > rRNA biosynthesis > post-transcriptional rRNA modification > methylation > rRNA adenosine dimethylase (DIM1B)
Identifier: 17.1.1.2.1.2
Parent bin: Protein biosynthesis > ribosome biogenesis > rRNA biosynthesis > post-transcriptional rRNA modification > methylation
